Terpenoid biosynthesis in Xylaria hypoxylon

Class: Secondary metabolite biosynthesis. Proteins placed by automatic annotation (unreviewed entries).

Other members. Genes: E0Z10_g2190 (A0A4Z0Z4J8), E0Z10_g1994 (A0A4Z0Z5R4)
